# Protein biosynthesis > ribosome biogenesis > large ribosomal subunit (LSU) > LSU processome > pre-60S ribosomal subunit nuclear export > NOC export complexes > component NOC2

Organism: Cenchrus purpureus
Source: MapMan bin assignment (PLAZA 5.0)

Genes assigned to this bin (5):
- GWHGAORA057068
- GWHGAORA050555
- GWHGAORA029413
- GWHGAORA050580
- GWHGAORA019988

Identifier: 17.1.2.2.2.1.2
Parent bin: Protein biosynthesis > ribosome biogenesis > large ribosomal subunit (LSU) > LSU processome > pre-60S ribosomal subunit nuclear export > NOC export complexes
